N-acetylmuramate degradation in Komagataeibacter diospyri

Class: Amino-sugar metabolism. Proteins placed by automatic annotation (unreviewed entries).

Member: N-acetylmuramic acid 6-phosphate etherase (EC 4.2.1.126). Genes: murQ (MSKU9_0520, A0A4P5NLL9)
  N-acetyl-D-muramate 6-phosphate + H2O = N-acetyl-D-glucosamine 6-phosphate + (R)-lactate [RHEA:26410]
